L-valine biosynthesis in Hypericibacter adhaerens

Class: Amino-acid biosynthesis. Proteins placed by automatic annotation (unreviewed entries).

Sub-pathway: L-valine from pyruvate
Step 1 of 4: acetolactate synthase (EC 2.2.1.6). Genes: ilvH (FRZ61_12180, A0A5J6MVR3), FRZ61_12170 (A0A5J6MVZ1)
  2 pyruvate + H(+) = (2S)-2-acetolactate + CO2 [RHEA:25249]
Step 2 of 4: ketol-acid reductoisomerase (NADP(+)) (EC 1.1.1.86); ketol-acid reductoisomerase [NAD(P)(+)] (EC 1.1.1.383). Genes: ilvC (FRZ61_12190, A0A5J6MX72)
  (2R)-2,3-dihydroxy-3-methylbutanoate + NADP(+) = (2S)-2-acetolactate + NADPH + H(+) [RHEA:22068]
  (2R,3R)-2,3-dihydroxy-3-methylpentanoate + NADP(+) = (S)-2-ethyl-2-hydroxy-3-oxobutanoate + NADPH + H(+) [RHEA:13493]
Step 3 of 4: dihydroxy-acid dehydratase (EC 4.2.1.9). Genes: ilvD1 (FRZ61_39550, A0A5J6N3P1)
  (2R)-2,3-dihydroxy-3-methylbutanoate = 3-methyl-2-oxobutanoate + H2O [RHEA:24809]
  (2R,3R)-2,3-dihydroxy-3-methylpentanoate = (S)-3-methyl-2-oxopentanoate + H2O [RHEA:27694]
Step 3 of 4: dihydroxy-acid dehydratase (EC 4.2.1.9). Genes: ilvD (FRZ61_20300, A0A5J6MXQ0)
  (2R,3R)-2,3-dihydroxy-3-methylpentanoate = (S)-3-methyl-2-oxopentanoate + H2O [RHEA:27694]
  (2R)-2,3-dihydroxy-3-methylbutanoate = 3-methyl-2-oxobutanoate + H2O [RHEA:24809]
Step 4 of 4: branched-chain-amino-acid transaminase (EC 2.6.1.42). Genes: ilvE (FRZ61_09650, A0A5J6MV22)
  L-valine + 2-oxoglutarate = 3-methyl-2-oxobutanoate + L-glutamate [RHEA:24813]
  L-leucine + 2-oxoglutarate = 4-methyl-2-oxopentanoate + L-glutamate [RHEA:18321]
  L-isoleucine + 2-oxoglutarate = (S)-3-methyl-2-oxopentanoate + L-glutamate [RHEA:24801]
